Pathway: Viral life cycle - HIV-1 - Gilliamella apis
KEGG pathway gaq03250
Organism: Gilliamella apis (Prokaryotes > Bacteria > other Gammaproteobacteria > Gilliamella)
Projected from a reference pathway through KEGG orthologs, so not all of it need apply to this organism.
Class: Genetic Information Processing > Information processing in viruses

[Genes]
* RAM11_00570: peptidylprolyl isomerase [K03767; EC 5.2.1.8]
